Lipid metabolism > glycerolipid biosynthesis > triacylglycerol > acyl-CoA:diacylglycerol acyltransferase activities > cytosolic acyl-CoA:diacylglycerol acyltransferase (DGAT3)
Actinidia chinensis, MapMan bin assignment (PLAZA 5.0)

Identifier: 5.2.3.1.3
Parent bin: Lipid metabolism > glycerolipid biosynthesis > triacylglycerol > acyl-CoA:diacylglycerol acyltransferase activities

Genes assigned to this bin (2):
- Actinidia01071
- Actinidia18514
